UMP biosynthesis via de novo pathway in Jiangella ureilytica

Class: Pyrimidine metabolism. Proteins placed by automatic annotation (unreviewed entries).

Sub-pathway: (S)-dihydroorotate from bicarbonate
Step 1 of 3: carbamoyl-phosphate synthase (glutamine-hydrolyzing) (EC 6.3.5.5); glutaminase (EC 3.5.1.2). Genes: carA (E1212_23520, A0A4R4REP2)
  hydrogencarbonate + L-glutamine + 2 ATP + H2O = carbamoyl phosphate + L-glutamate + 2 ADP + phosphate + 2 H(+) [RHEA:18633]
  L-glutamine + H2O = L-glutamate + NH4(+) [RHEA:15889]
Step 1 of 3: carbamoyl-phosphate synthase (glutamine-hydrolyzing) (EC 6.3.5.5); carbamoyl-phosphate synthase (ammonia) (EC 6.3.4.16). Genes: carB (E1212_23515, A0A4R4RGT9)
  hydrogencarbonate + L-glutamine + 2 ATP + H2O = carbamoyl phosphate + L-glutamate + 2 ADP + phosphate + 2 H(+) [RHEA:18633]
  hydrogencarbonate + NH4(+) + 2 ATP = carbamoyl phosphate + 2 ADP + phosphate + 2 H(+) [RHEA:18029]
Step 2 of 3: aspartate carbamoyltransferase (EC 2.1.3.2). Genes: pyrB (E1212_23530, A0A4R4REQ6)
  carbamoyl phosphate + L-aspartate = N-carbamoyl-L-aspartate + phosphate + H(+) [RHEA:20013]
Step 3 of 3: dihydroorotase (EC 3.5.2.3). Genes: pyrC (E1212_23525, A0A4V2XW25)
  (S)-dihydroorotate + H2O = N-carbamoyl-L-aspartate + H(+) [RHEA:24296]

Sub-pathway: orotate from (S)-dihydroorotate (quinone route)
Step 1 of 1: dihydroorotate dehydrogenase (quinone) (EC 1.3.5.2). Genes: pyrD (E1212_27235, A0A4R4RB77)
  (S)-dihydroorotate + a quinone = orotate + a quinol [RHEA:30187]

Sub-pathway: UMP from orotate
Step 1 of 2: orotate phosphoribosyltransferase (EC 2.4.2.10). Genes: pyrE (E1212_04420, A0A4V2XXL8)
  orotidine 5'-phosphate + diphosphate = orotate + 5-phospho-alpha-D-ribose 1-diphosphate [RHEA:10380]
Step 2 of 2: orotidine-5'-phosphate decarboxylase (EC 4.1.1.23). Genes: pyrF (E1212_27240, A0A4R4RB68)
  orotidine 5'-phosphate + H(+) = UMP + CO2 [RHEA:11596]
